# Ubiquinone and other terpenoid-quinone biosynthesis - Terrisporobacter mayombei
KEGG pathway tmy00130
Organism: Terrisporobacter mayombei (Prokaryotes > Bacteria > Clostridia > Terrisporobacter)
Projected from a reference pathway through KEGG orthologs, so not all of it need apply to this organism.
Class: Metabolism > Metabolism of cofactors and vitamins

[Reactions]
  2,3-Dimethyl-5-phytylquinol <=> gamma-Tocopherol (R07502, EC 5.5.1.24). Catalysed by tocopherol cyclase: TEMA_25130.
  2-Methyl-6-phytylquinol <=> delta-Tocopherol (R07503, EC 5.5.1.24). Catalysed by tocopherol cyclase: TEMA_25130.
  6-Geranylgeranyl-2,3-dimethylbenzene-1,4-diol => gamma-Tocotrienol. gamma-Tocotrienol <=> 6-Geranylgeranyl-2,3-dimethylbenzene-1,4-diol (R10624, EC 5.5.1.24). Catalysed by tocopherol cyclase: TEMA_25130.
  6-Geranylgeranyl-2-methylbenzene-1,4-diol => delta-Tocotrienol. delta-Tocotrienol <=> 6-Geranylgeranyl-2-methylbenzene-1,4-diol (R10623, EC 5.5.1.24). Catalysed by tocopherol cyclase: TEMA_25130.
